Organism: Corynebacterium anserum. Proteins placed by automatic annotation (unreviewed entries).

Member: tRNA-guanosine(34) preQ1 transglycosylase (EC 2.4.2.29). Genes: tgt (GP473_08910, A0A7G7YQI3)
  7-aminomethyl-7-carbaguanine + guanosine(34) in tRNA = 7-aminomethyl-7-carbaguanosine(34) in tRNA + guanine [RHEA:24104]

Pathway: tRNA-queuosine biosynthesis (trna modification) in Corynebacterium anserum.
